Type IV secretion system in Candidatus Nitrosocaldus islandicus

Genome GCF_002906215.1 (Nitrososphaerota); 3 of 18 orthologous groups present.

- VirB4, Type IV secretion system ATPase VirB4 (COG3451): CRG89_RS04200 (WP_148695192.1, 672 aa), CRG89_RS04245 (WP_103287086.1, 425 aa), CRG89_RS06790 (WP_103287526.1, 445 aa), CRG89_RS06825 (WP_158648769.1, 601 aa), CRG89_RS07500 (WP_103287642.1, 637 aa)
- VirB11, Type IV secretion system ATPase VirB11/Archaellum biosynthesis ATPase ArlI/FlaI (COG0630): CRG89_RS02740 (WP_103286829.1, 557 aa), CRG89_RS02875 (WP_103286853.1, 589 aa)
- VirD4, Type IV secretion/DNA transfer system ATPase VirD4/TraG/TraD (COG3505): CRG89_RS07545 (WP_103287651.1, 425 aa)
Not found in this genome: VirB1 (COG6031), VirB2 (COG3838), VirB3 (COG3702), VirB5 (COG6032), VirB6 (COG3704), VirB7 (COG6033), VirB8 (COG3736), VirB9 (COG3504), VirB10 (COG2948), VirD2 (COG3843), VirJ (COG3946), TraF (COG4959), TrbD (COG5268), TrbF (COG3701), TrbL (COG3846)
